Dekkera_bruxellensis (Yeast-Species-GEMs, models): Glycerophospholipid metabolism (part 1 of 4)
Organism: Brettanomyces bruxellensis
526 reactions and 32 genes.

1. ethanolamine kinase, EC 2.7.1.32, 2.7.1.82
   ATP + ethanolamine => ADP + H+ + O-phosphoethanolamine  (cytoplasm)
   Genes: Dekkera_bruxellensis@Seq_453 or A0A3F2Y8R8_DEKBR
   KEGG R01468; MetaNetX MNXR97969

2. phosphoethanolamine cytidyltransferase, EC 2.7.7.14
   CTP + H+ + O-phosphoethanolamine => CDP-ethanolamine + diphosphate  (cytoplasm)
   Genes: A0A3F2Y130_DEKBR
   KEGG R02038; MetaNetX MNXR102498

3. glycerol-3-phosphate dehydrogenase (NAD), EC 1.1.1.8
   dihydroxyacetone phosphate + H+ + NADH => glycerol 3-phosphate + NAD  (cytoplasm)
   Genes: A0A3F2Y141_DEKBR
   KEGG R00842; MetaNetX MNXR99876

4. glycerophosphodiester phosphodiesterase (glycerophosphocholine), EC 3.1.4.46
   H2O + sn-glycero-3-phosphocholine => choline + glycerol 3-phosphate + H+  (cytoplasm)
   Genes: A0A3F2YA32_DEKBR or A0A3F2Y9U3_DEKBR
   KEGG R01030; MetaNetX MNXR100410

5. choline kinase, EC 2.7.1.32
   ATP + choline => ADP + choline phosphate + H+  (cytoplasm)
   Genes: Dekkera_bruxellensis@Seq_453
   KEGG R01021; MetaNetX MNXR96702

6. choline phosphate cytididyltransferase, EC 2.7.7.15
   choline phosphate + CTP + H+ => CDP-choline + diphosphate  (cytoplasm)
   Genes: Dekkera_bruxellensis@Seq_2595
   KEGG R01890; MetaNetX MNXR96686

7. glycerol-3-phosphate acyltransferase (16:0), ER membrane, EC 2.3.1.15, 2.3.1.42
   palmitoyl-CoA + glycerol 3-phosphate => CoA + 1-acyl-sn-glycerol 3-phosphate (16:0)  (endoplasmic reticulum membrane)
   Genes: A0A3F2XYC1_DEKBR or A0A3F2Y4Q2_DEKBR

8. 1-acyl-sn-glycerol-3-phosphate acyltransferase (1-16:0, 2-16:1), ER membrane, EC 2.3.1.23, 2.3.1.51
   palmitoleoyl-CoA(4-) + 1-acyl-sn-glycerol 3-phosphate (16:0) => CoA + phosphatidate (1-16:0, 2-16:1)  (endoplasmic reticulum membrane)
   Genes: A0A3F2Y3G0_DEKBR

9. PA phosphatase (1-16:0, 2-16:1), ER membrane, EC 3.1.3.4
   H2O + phosphatidate (1-16:0, 2-16:1) => phosphate + diglyceride (1-16:0, 2-16:1)  (endoplasmic reticulum membrane)
   Genes: A0A3F2Y8J8_DEKBR

10. DAG kinase (1-16:0, 2-16:1), ER membrane, EC 2.7.1.174
   diglyceride (1-16:0, 2-16:1) + CTP => H+ + phosphatidate (1-16:0, 2-16:1) + CDP  (endoplasmic reticulum membrane)
   Genes: A0A3F2Y3Q0_DEKBR

11. ethanolaminephosphotransferase (1-16:0, 2-16:1), ER membrane, EC 2.7.8.1, 2.7.8.2
   diglyceride (1-16:0, 2-16:1) + CDP-ethanolamine => H+ + CMP + phosphatidylethanolamine (1-16:0, 2-16:1)  (endoplasmic reticulum membrane)
   Genes: A0A3F2Y2V4_DEKBR

12. PE methyltransferase (1-16:0, 2-16:1), ER membrane, EC 2.1.1.17, 2.1.1.71
   phosphatidylethanolamine (1-16:0, 2-16:1) + S-adenosyl-L-methionine => H+ + S-adenosyl-L-homocysteine + phosphatidyl-N-methylethanolamine (1-16:0, 2-16:1)  (endoplasmic reticulum membrane)
   Genes: A0A3F2Y760_DEKBR

13. phosphatidyl-N-methylethanolamine methyltransferase (1-16:0, 2-16:1), ER membrane, EC 2.1.1.17, 2.1.1.71
   S-adenosyl-L-methionine + phosphatidyl-N-methylethanolamine (1-16:0, 2-16:1) => H+ + S-adenosyl-L-homocysteine + phosphatidyl-N,N-dimethylethanolamine (1-16:0, 2-16:1)  (endoplasmic reticulum membrane)
   Genes: A0A3F2Y760_DEKBR

14. phosphatidyl-N,N-dimethylethanolamine methyltransferase (1-16:0, 2-16:1), ER membrane, EC 2.1.1.17, 2.1.1.71
   S-adenosyl-L-methionine + phosphatidyl-N,N-dimethylethanolamine (1-16:0, 2-16:1) => H+ + S-adenosyl-L-homocysteine + phosphatidylcholine (1-16:0, 2-16:1)  (endoplasmic reticulum membrane)
   Genes: A0A3F2Y760_DEKBR

15. PC phospholipase B (1-16:0, 2-16:1), ER membrane, EC 3.1.1.5
   H2O + phosphatidylcholine (1-16:0, 2-16:1) => H+ + palmitoleate + 1-acylglycerophosphocholine (16:0)  (endoplasmic reticulum membrane)
   Genes: A0A3F2Y451_DEKBR

16. LPC phospholipase B (16:0), ER membrane, EC 3.1.1.5
   H2O + 1-acylglycerophosphocholine (16:0) => H+ + palmitate + sn-glycero-3-phosphocholine  (endoplasmic reticulum membrane)
   Genes: A0A3F2Y451_DEKBR

17. cholinephosphotransferase (1-16:0, 2-16:1), ER membrane, EC 2.7.8.1, 2.7.8.2
   diglyceride (1-16:0, 2-16:1) + CDP-choline => H+ + CMP + phosphatidylcholine (1-16:0, 2-16:1)  (endoplasmic reticulum membrane)
   Genes: A0A3F2Y2V4_DEKBR

18. 1-acyl-sn-glycerol-3-phosphate acyltransferase (1-16:0, 2-18:1), ER membrane, EC 2.3.1.23, 2.3.1.51
   oleoyl-CoA + 1-acyl-sn-glycerol 3-phosphate (16:0) => CoA + phosphatidate (1-16:0, 2-18:1)  (endoplasmic reticulum membrane)
   Genes: A0A3F2Y2U2_DEKBR or A0A3F2Y3G0_DEKBR

19. PA phosphatase (1-16:0, 2-18:1), ER membrane, EC 3.1.3.4
   H2O + phosphatidate (1-16:0, 2-18:1) => phosphate + diglyceride (1-16:0, 2-18:1)  (endoplasmic reticulum membrane)
   Genes: A0A3F2Y8J8_DEKBR

20. DAG kinase (1-16:0, 2-18:1), ER membrane, EC 2.7.1.174
   diglyceride (1-16:0, 2-18:1) + CTP => H+ + phosphatidate (1-16:0, 2-18:1) + CDP  (endoplasmic reticulum membrane)
   Genes: A0A3F2Y3Q0_DEKBR

21. ethanolaminephosphotransferase (1-16:0, 2-18:1), ER membrane, EC 2.7.8.1, 2.7.8.2
   diglyceride (1-16:0, 2-18:1) + CDP-ethanolamine => H+ + CMP + phosphatidylethanolamine (1-16:0, 2-18:1)  (endoplasmic reticulum membrane)
   Genes: A0A3F2Y2V4_DEKBR

22. PE methyltransferase (1-16:0, 2-18:1), ER membrane, EC 2.1.1.17, 2.1.1.71
   S-adenosyl-L-methionine + phosphatidylethanolamine (1-16:0, 2-18:1) => H+ + S-adenosyl-L-homocysteine + phosphatidyl-N-methylethanolamine (1-16:0, 2-18:1)  (endoplasmic reticulum membrane)
   Genes: A0A3F2Y760_DEKBR

23. phosphatidyl-N-methylethanolamine methyltransferase (1-16:0, 2-18:1), ER membrane, EC 2.1.1.17, 2.1.1.71
   S-adenosyl-L-methionine + phosphatidyl-N-methylethanolamine (1-16:0, 2-18:1) => H+ + S-adenosyl-L-homocysteine + phosphatidyl-N,N-dimethylethanolamine (1-16:0, 2-18:1)  (endoplasmic reticulum membrane)
   Genes: A0A3F2Y760_DEKBR

24. phosphatidyl-N,N-dimethylethanolamine methyltransferase (1-16:0, 2-18:1), ER membrane, EC 2.1.1.17, 2.1.1.71
   S-adenosyl-L-methionine + phosphatidyl-N,N-dimethylethanolamine (1-16:0, 2-18:1) => H+ + S-adenosyl-L-homocysteine + phosphatidylcholine (1-16:0, 2-18:1)  (endoplasmic reticulum membrane)
   Genes: A0A3F2Y760_DEKBR

25. PC phospholipase B (1-16:0, 2-18:1), ER membrane, EC 3.1.1.5
   H2O + phosphatidylcholine (1-16:0, 2-18:1) => H+ + oleate + 1-acylglycerophosphocholine (16:0)  (endoplasmic reticulum membrane)
   Genes: A0A3F2Y451_DEKBR

26. cholinephosphotransferase (1-16:0, 2-18:1), ER membrane, EC 2.7.8.1, 2.7.8.2
   diglyceride (1-16:0, 2-18:1) + CDP-choline => H+ + CMP + phosphatidylcholine (1-16:0, 2-18:1)  (endoplasmic reticulum membrane)
   Genes: A0A3F2Y2V4_DEKBR

27. glycerol-3-phosphate acyltransferase (16:1), ER membrane, EC 2.3.1.15, 2.3.1.42
   palmitoleoyl-CoA(4-) + glycerol 3-phosphate => CoA + 1-acyl-sn-glycerol 3-phosphate (16:1)  (endoplasmic reticulum membrane)
   Genes: A0A3F2XYC1_DEKBR or A0A3F2Y4Q2_DEKBR

28. 1-acyl-sn-glycerol-3-phosphate acyltransferase (1-16:1, 2-16:1), ER membrane, EC 2.3.1.23, 2.3.1.51
   palmitoleoyl-CoA(4-) + 1-acyl-sn-glycerol 3-phosphate (16:1) => CoA + phosphatidate (1-16:1, 2-16:1)  (endoplasmic reticulum membrane)
   Genes: A0A3F2Y3G0_DEKBR

29. PA phosphatase (1-16:1, 2-16:1), ER membrane, EC 3.1.3.4
   H2O + phosphatidate (1-16:1, 2-16:1) => phosphate + diglyceride (1-16:1, 2-16:1)  (endoplasmic reticulum membrane)
   Genes: A0A3F2Y8J8_DEKBR

30. DAG kinase (1-16:1, 2-16:1), ER membrane, EC 2.7.1.174
   diglyceride (1-16:1, 2-16:1) + CTP => H+ + phosphatidate (1-16:1, 2-16:1) + CDP  (endoplasmic reticulum membrane)
   Genes: A0A3F2Y3Q0_DEKBR

31. ethanolaminephosphotransferase (1-16:1, 2-16:1), ER membrane, EC 2.7.8.1, 2.7.8.2
   diglyceride (1-16:1, 2-16:1) + CDP-ethanolamine => H+ + CMP + phosphatidylethanolamine (1-16:1, 2-16:1)  (endoplasmic reticulum membrane)
   Genes: A0A3F2Y2V4_DEKBR

32. PE methyltransferase (1-16:1, 2-16:1), ER membrane, EC 2.1.1.17, 2.1.1.71
   S-adenosyl-L-methionine + phosphatidylethanolamine (1-16:1, 2-16:1) => H+ + S-adenosyl-L-homocysteine + phosphatidyl-N-methylethanolamine (1-16:1, 2-16:1)  (endoplasmic reticulum membrane)
   Genes: A0A3F2Y760_DEKBR

33. phosphatidyl-N-methylethanolamine methyltransferase (1-16:1, 2-16:1), ER membrane, EC 2.1.1.17, 2.1.1.71
   S-adenosyl-L-methionine + phosphatidyl-N-methylethanolamine (1-16:1, 2-16:1) => H+ + S-adenosyl-L-homocysteine + phosphatidyl-N,N-dimethylethanolamine (1-16:1, 2-16:1)  (endoplasmic reticulum membrane)
   Genes: A0A3F2Y760_DEKBR

34. phosphatidyl-N,N-dimethylethanolamine methyltransferase (1-16:1, 2-16:1), ER membrane, EC 2.1.1.17, 2.1.1.71
   S-adenosyl-L-methionine + phosphatidyl-N,N-dimethylethanolamine (1-16:1, 2-16:1) => H+ + S-adenosyl-L-homocysteine + phosphatidylcholine (1-16:1, 2-16:1)  (endoplasmic reticulum membrane)
   Genes: A0A3F2Y760_DEKBR

35. PC phospholipase B (1-16:1, 2-16:1), ER membrane, EC 3.1.1.5
   H2O + phosphatidylcholine (1-16:1, 2-16:1) => H+ + palmitoleate + 1-acylglycerophosphocholine (16:1)  (endoplasmic reticulum membrane)
   Genes: A0A3F2Y451_DEKBR

36. LPC phospholipase B (16:1), ER membrane, EC 3.1.1.5
   H2O + 1-acylglycerophosphocholine (16:1) => H+ + palmitoleate + sn-glycero-3-phosphocholine  (endoplasmic reticulum membrane)
   Genes: A0A3F2Y451_DEKBR

37. cholinephosphotransferase (1-16:1, 2-16:1), ER membrane, EC 2.7.8.1, 2.7.8.2
   diglyceride (1-16:1, 2-16:1) + CDP-choline => H+ + CMP + phosphatidylcholine (1-16:1, 2-16:1)  (endoplasmic reticulum membrane)
   Genes: A0A3F2Y2V4_DEKBR

38. 1-acyl-sn-glycerol-3-phosphate acyltransferase (1-16:1, 2-18:1), ER membrane, EC 2.3.1.23, 2.3.1.51
   oleoyl-CoA + 1-acyl-sn-glycerol 3-phosphate (16:1) => CoA + phosphatidate (1-16:1, 2-18:1)  (endoplasmic reticulum membrane)
   Genes: A0A3F2Y2U2_DEKBR or A0A3F2Y3G0_DEKBR

39. PA phosphatase (1-16:1, 2-18:1), ER membrane, EC 3.1.3.4
   H2O + phosphatidate (1-16:1, 2-18:1) => phosphate + diglyceride (1-16:1, 2-18:1)  (endoplasmic reticulum membrane)
   Genes: A0A3F2Y8J8_DEKBR

40. DAG kinase (1-16:1, 2-18:1), ER membrane, EC 2.7.1.174
   diglyceride (1-16:1, 2-18:1) + CTP => H+ + phosphatidate (1-16:1, 2-18:1) + CDP  (endoplasmic reticulum membrane)
   Genes: A0A3F2Y3Q0_DEKBR

41. ethanolaminephosphotransferase (1-16:1, 2-18:1), ER membrane, EC 2.7.8.1, 2.7.8.2
   diglyceride (1-16:1, 2-18:1) + CDP-ethanolamine => H+ + CMP + phosphatidylethanolamine (1-16:1, 2-18:1)  (endoplasmic reticulum membrane)
   Genes: A0A3F2Y2V4_DEKBR

42. PE methyltransferase (1-16:1, 2-18:1), ER membrane, EC 2.1.1.17, 2.1.1.71
   S-adenosyl-L-methionine + phosphatidylethanolamine (1-16:1, 2-18:1) => H+ + S-adenosyl-L-homocysteine + phosphatidyl-N-methylethanolamine (1-16:1, 2-18:1)  (endoplasmic reticulum membrane)
   Genes: A0A3F2Y760_DEKBR

43. phosphatidyl-N-methylethanolamine methyltransferase (1-16:1, 2-18:1), ER membrane, EC 2.1.1.17, 2.1.1.71
   S-adenosyl-L-methionine + phosphatidyl-N-methylethanolamine (1-16:1, 2-18:1) => H+ + S-adenosyl-L-homocysteine + phosphatidyl-N,N-dimethylethanolamine (1-16:1, 2-18:1)  (endoplasmic reticulum membrane)
   Genes: A0A3F2Y760_DEKBR

44. phosphatidyl-N,N-dimethylethanolamine methyltransferase (1-16:1, 2-18:1), ER membrane, EC 2.1.1.17, 2.1.1.71
   S-adenosyl-L-methionine + phosphatidyl-N,N-dimethylethanolamine (1-16:1, 2-18:1) => H+ + S-adenosyl-L-homocysteine + phosphatidylcholine (1-16:1, 2-18:1)  (endoplasmic reticulum membrane)
   Genes: A0A3F2Y760_DEKBR

45. PC phospholipase B (1-16:1, 2-18:1), ER membrane, EC 3.1.1.5
   H2O + phosphatidylcholine (1-16:1, 2-18:1) => H+ + oleate + 1-acylglycerophosphocholine (16:1)  (endoplasmic reticulum membrane)
   Genes: A0A3F2Y451_DEKBR

46. cholinephosphotransferase (1-16:1, 2-18:1), ER membrane, EC 2.7.8.1, 2.7.8.2
   diglyceride (1-16:1, 2-18:1) + CDP-choline => H+ + CMP + phosphatidylcholine (1-16:1, 2-18:1)  (endoplasmic reticulum membrane)
   Genes: A0A3F2Y2V4_DEKBR

47. glycerol-3-phosphate acyltransferase (18:0), ER membrane, EC 2.3.1.15, 2.3.1.42
   stearoyl-CoA + glycerol 3-phosphate => CoA + 1-acyl-sn-glycerol 3-phosphate (18:0)  (endoplasmic reticulum membrane)
   Genes: A0A3F2XYC1_DEKBR or A0A3F2Y4Q2_DEKBR

48. 1-acyl-sn-glycerol-3-phosphate acyltransferase (1-18:0, 2-16:1), ER membrane, EC 2.3.1.23, 2.3.1.51
   palmitoleoyl-CoA(4-) + 1-acyl-sn-glycerol 3-phosphate (18:0) => CoA + phosphatidate (1-18:0, 2-16:1)  (endoplasmic reticulum membrane)
   Genes: A0A3F2Y3G0_DEKBR

49. PA phosphatase (1-18:0, 2-16:1), ER membrane, EC 3.1.3.4
   H2O + phosphatidate (1-18:0, 2-16:1) => phosphate + diglyceride (1-18:0, 2-16:1)  (endoplasmic reticulum membrane)
   Genes: A0A3F2Y8J8_DEKBR

50. DAG kinase (1-18:0, 2-16:1), ER membrane, EC 2.7.1.174
   diglyceride (1-18:0, 2-16:1) + CTP => H+ + phosphatidate (1-18:0, 2-16:1) + CDP  (endoplasmic reticulum membrane)
   Genes: A0A3F2Y3Q0_DEKBR

51. ethanolaminephosphotransferase (1-18:0, 2-16:1), ER membrane, EC 2.7.8.1, 2.7.8.2
   diglyceride (1-18:0, 2-16:1) + CDP-ethanolamine => H+ + CMP + phosphatidylethanolamine (1-18:0, 2-16:1)  (endoplasmic reticulum membrane)
   Genes: A0A3F2Y2V4_DEKBR

52. PE methyltransferase (1-18:0, 2-16:1), ER membrane, EC 2.1.1.17, 2.1.1.71
   S-adenosyl-L-methionine + phosphatidylethanolamine (1-18:0, 2-16:1) => H+ + S-adenosyl-L-homocysteine + phosphatidyl-N-methylethanolamine (1-18:0, 2-16:1)  (endoplasmic reticulum membrane)
   Genes: A0A3F2Y760_DEKBR

53. phosphatidyl-N-methylethanolamine methyltransferase (1-18:0, 2-16:1), ER membrane, EC 2.1.1.17, 2.1.1.71
   S-adenosyl-L-methionine + phosphatidyl-N-methylethanolamine (1-18:0, 2-16:1) => H+ + S-adenosyl-L-homocysteine + phosphatidyl-N,N-dimethylethanolamine (1-18:0, 2-16:1)  (endoplasmic reticulum membrane)
   Genes: A0A3F2Y760_DEKBR

54. phosphatidyl-N,N-dimethylethanolamine methyltransferase (1-18:0, 2-16:1), ER membrane, EC 2.1.1.17, 2.1.1.71
   S-adenosyl-L-methionine + phosphatidyl-N,N-dimethylethanolamine (1-18:0, 2-16:1) => H+ + S-adenosyl-L-homocysteine + phosphatidylcholine (1-18:0, 2-16:1)  (endoplasmic reticulum membrane)
   Genes: A0A3F2Y760_DEKBR

55. PC phospholipase B (1-18:0, 2-16:1), ER membrane, EC 3.1.1.5
   H2O + phosphatidylcholine (1-18:0, 2-16:1) => H+ + palmitoleate + 1-acylglycerophosphocholine (18:0)  (endoplasmic reticulum membrane)
   Genes: A0A3F2Y451_DEKBR

56. LPC phospholipase B (18:0), ER membrane, EC 3.1.1.5
   H2O + 1-acylglycerophosphocholine (18:0) => H+ + stearate + sn-glycero-3-phosphocholine  (endoplasmic reticulum membrane)
   Genes: A0A3F2Y451_DEKBR

57. cholinephosphotransferase (1-18:0, 2-16:1), ER membrane, EC 2.7.8.1, 2.7.8.2
   diglyceride (1-18:0, 2-16:1) + CDP-choline => H+ + CMP + phosphatidylcholine (1-18:0, 2-16:1)  (endoplasmic reticulum membrane)
   Genes: A0A3F2Y2V4_DEKBR

58. 1-acyl-sn-glycerol-3-phosphate acyltransferase (1-18:0, 2-18:1), ER membrane, EC 2.3.1.23, 2.3.1.51
   oleoyl-CoA + 1-acyl-sn-glycerol 3-phosphate (18:0) => CoA + phosphatidate (1-18:0, 2-18:1)  (endoplasmic reticulum membrane)
   Genes: A0A3F2Y2U2_DEKBR or A0A3F2Y3G0_DEKBR

59. PA phosphatase (1-18:0, 2-18:1), ER membrane, EC 3.1.3.4
   H2O + phosphatidate (1-18:0, 2-18:1) => phosphate + diglyceride (1-18:0, 2-18:1)  (endoplasmic reticulum membrane)
   Genes: A0A3F2Y8J8_DEKBR

60. DAG kinase (1-18:0, 2-18:1), ER membrane, EC 2.7.1.174
   diglyceride (1-18:0, 2-18:1) + CTP => H+ + phosphatidate (1-18:0, 2-18:1) + CDP  (endoplasmic reticulum membrane)
   Genes: A0A3F2Y3Q0_DEKBR

61. ethanolaminephosphotransferase (1-18:0, 2-18:1), ER membrane, EC 2.7.8.1, 2.7.8.2
   diglyceride (1-18:0, 2-18:1) + CDP-ethanolamine => H+ + CMP + phosphatidylethanolamine (1-18:0, 2-18:1)  (endoplasmic reticulum membrane)
   Genes: A0A3F2Y2V4_DEKBR

62. PE methyltransferase (1-18:0, 2-18:1), ER membrane, EC 2.1.1.17, 2.1.1.71
   S-adenosyl-L-methionine + phosphatidylethanolamine (1-18:0, 2-18:1) => H+ + S-adenosyl-L-homocysteine + phosphatidyl-N-methylethanolamine (1-18:0, 2-18:1)  (endoplasmic reticulum membrane)
   Genes: A0A3F2Y760_DEKBR

63. phosphatidyl-N-methylethanolamine methyltransferase (1-18:0, 2-18:1), ER membrane, EC 2.1.1.17, 2.1.1.71
   S-adenosyl-L-methionine + phosphatidyl-N-methylethanolamine (1-18:0, 2-18:1) => H+ + S-adenosyl-L-homocysteine + phosphatidyl-N,N-dimethylethanolamine (1-18:0, 2-18:1)  (endoplasmic reticulum membrane)
   Genes: A0A3F2Y760_DEKBR

64. phosphatidyl-N,N-dimethylethanolamine methyltransferase (1-18:0, 2-18:1), ER membrane, EC 2.1.1.17, 2.1.1.71
   S-adenosyl-L-methionine + phosphatidyl-N,N-dimethylethanolamine (1-18:0, 2-18:1) => H+ + S-adenosyl-L-homocysteine + phosphatidylcholine (1-18:0, 2-18:1)  (endoplasmic reticulum membrane)
   Genes: A0A3F2Y760_DEKBR

65. PC phospholipase B (1-18:0, 2-18:1), ER membrane, EC 3.1.1.5
   H2O + phosphatidylcholine (1-18:0, 2-18:1) => H+ + oleate + 1-acylglycerophosphocholine (18:0)  (endoplasmic reticulum membrane)
   Genes: A0A3F2Y451_DEKBR

66. cholinephosphotransferase (1-18:0, 2-18:1), ER membrane, EC 2.7.8.1, 2.7.8.2
   diglyceride (1-18:0, 2-18:1) + CDP-choline => H+ + CMP + phosphatidylcholine (1-18:0, 2-18:1)  (endoplasmic reticulum membrane)
   Genes: A0A3F2Y2V4_DEKBR

67. glycerol-3-phosphate acyltransferase (18:1), ER membrane, EC 2.3.1.15, 2.3.1.42
   oleoyl-CoA + glycerol 3-phosphate => CoA + 1-acyl-sn-glycerol 3-phosphate (18:1)  (endoplasmic reticulum membrane)
   Genes: A0A3F2XYC1_DEKBR or A0A3F2Y4Q2_DEKBR

68. 1-acyl-sn-glycerol-3-phosphate acyltransferase (1-18:1, 2-16:1), ER membrane, EC 2.3.1.23, 2.3.1.51
   palmitoleoyl-CoA(4-) + 1-acyl-sn-glycerol 3-phosphate (18:1) => CoA + phosphatidate (1-18:1, 2-16:1)  (endoplasmic reticulum membrane)
   Genes: A0A3F2Y3G0_DEKBR

69. PA phosphatase (1-18:1, 2-16:1), ER membrane, EC 3.1.3.4
   H2O + phosphatidate (1-18:1, 2-16:1) => phosphate + diglyceride (1-18:1, 2-16:1)  (endoplasmic reticulum membrane)
   Genes: A0A3F2Y8J8_DEKBR

70. DAG kinase (1-18:1, 2-16:1), ER membrane, EC 2.7.1.174
   diglyceride (1-18:1, 2-16:1) + CTP => H+ + phosphatidate (1-18:1, 2-16:1) + CDP  (endoplasmic reticulum membrane)
   Genes: A0A3F2Y3Q0_DEKBR

71. ethanolaminephosphotransferase (1-18:1, 2-16:1), ER membrane, EC 2.7.8.1, 2.7.8.2
   diglyceride (1-18:1, 2-16:1) + CDP-ethanolamine => H+ + CMP + phosphatidylethanolamine (1-18:1, 2-16:1)  (endoplasmic reticulum membrane)
   Genes: A0A3F2Y2V4_DEKBR

72. PE methyltransferase (1-18:1, 2-16:1), ER membrane, EC 2.1.1.17, 2.1.1.71
   S-adenosyl-L-methionine + phosphatidylethanolamine (1-18:1, 2-16:1) => H+ + S-adenosyl-L-homocysteine + phosphatidyl-N-methylethanolamine (1-18:1, 2-16:1)  (endoplasmic reticulum membrane)
   Genes: A0A3F2Y760_DEKBR

73. phosphatidyl-N-methylethanolamine methyltransferase (1-18:1, 2-16:1), ER membrane, EC 2.1.1.17, 2.1.1.71
   S-adenosyl-L-methionine + phosphatidyl-N-methylethanolamine (1-18:1, 2-16:1) => H+ + S-adenosyl-L-homocysteine + phosphatidyl-N,N-dimethylethanolamine (1-18:1, 2-16:1)  (endoplasmic reticulum membrane)
   Genes: A0A3F2Y760_DEKBR

74. phosphatidyl-N,N-dimethylethanolamine methyltransferase (1-18:1, 2-16:1), ER membrane, EC 2.1.1.17, 2.1.1.71
   S-adenosyl-L-methionine + phosphatidyl-N,N-dimethylethanolamine (1-18:1, 2-16:1) => H+ + S-adenosyl-L-homocysteine + phosphatidylcholine (1-18:1, 2-16:1)  (endoplasmic reticulum membrane)
   Genes: A0A3F2Y760_DEKBR

75. PC phospholipase B (1-18:1, 2-16:1), ER membrane, EC 3.1.1.5
   H2O + phosphatidylcholine (1-18:1, 2-16:1) => H+ + palmitoleate + 1-acylglycerophosphocholine (18:1)  (endoplasmic reticulum membrane)
   Genes: A0A3F2Y451_DEKBR

76. LPC phospholipase B (18:1), ER membrane, EC 3.1.1.5
   H2O + 1-acylglycerophosphocholine (18:1) => H+ + oleate + sn-glycero-3-phosphocholine  (endoplasmic reticulum membrane)
   Genes: A0A3F2Y451_DEKBR

77. cholinephosphotransferase (1-18:1, 2-16:1), ER membrane, EC 2.7.8.1, 2.7.8.2
   diglyceride (1-18:1, 2-16:1) + CDP-choline => H+ + CMP + phosphatidylcholine (1-18:1, 2-16:1)  (endoplasmic reticulum membrane)
   Genes: A0A3F2Y2V4_DEKBR

78. 1-acyl-sn-glycerol-3-phosphate acyltransferase (1-18:1, 2-18:1), ER membrane, EC 2.3.1.23, 2.3.1.51
   oleoyl-CoA + 1-acyl-sn-glycerol 3-phosphate (18:1) => CoA + phosphatidate (1-18:1, 2-18:1)  (endoplasmic reticulum membrane)
   Genes: A0A3F2Y2U2_DEKBR or A0A3F2Y3G0_DEKBR

79. PA phosphatase (1-18:1, 2-18:1), ER membrane, EC 3.1.3.4
   H2O + phosphatidate (1-18:1, 2-18:1) => phosphate + diglyceride (1-18:1, 2-18:1)  (endoplasmic reticulum membrane)
   Genes: A0A3F2Y8J8_DEKBR

80. DAG kinase (1-18:1, 2-18:1), ER membrane, EC 2.7.1.174
   diglyceride (1-18:1, 2-18:1) + CTP => H+ + phosphatidate (1-18:1, 2-18:1) + CDP  (endoplasmic reticulum membrane)
   Genes: A0A3F2Y3Q0_DEKBR

81. ethanolaminephosphotransferase (1-18:1, 2-18:1), ER membrane, EC 2.7.8.1, 2.7.8.2
   diglyceride (1-18:1, 2-18:1) + CDP-ethanolamine => H+ + CMP + phosphatidylethanolamine (1-18:1, 2-18:1)  (endoplasmic reticulum membrane)
   Genes: A0A3F2Y2V4_DEKBR

82. PE methyltransferase (1-18:1, 2-18:1), ER membrane, EC 2.1.1.17, 2.1.1.71
   S-adenosyl-L-methionine + phosphatidylethanolamine (1-18:1, 2-18:1) => H+ + S-adenosyl-L-homocysteine + phosphatidyl-N-methylethanolamine (1-18:1, 2-18:1)  (endoplasmic reticulum membrane)
   Genes: A0A3F2Y760_DEKBR

83. phosphatidyl-N-methylethanolamine methyltransferase (1-18:1, 2-18:1), ER membrane, EC 2.1.1.17, 2.1.1.71
   S-adenosyl-L-methionine + phosphatidyl-N-methylethanolamine (1-18:1, 2-18:1) => H+ + S-adenosyl-L-homocysteine + phosphatidyl-N,N-dimethylethanolamine (1-18:1, 2-18:1)  (endoplasmic reticulum membrane)
   Genes: A0A3F2Y760_DEKBR

84. phosphatidyl-N,N-dimethylethanolamine methyltransferase (1-18:1, 2-18:1), ER membrane, EC 2.1.1.17, 2.1.1.71
   S-adenosyl-L-methionine + phosphatidyl-N,N-dimethylethanolamine (1-18:1, 2-18:1) => H+ + S-adenosyl-L-homocysteine + phosphatidylcholine (1-18:1, 2-18:1)  (endoplasmic reticulum membrane)
   Genes: A0A3F2Y760_DEKBR

85. PC phospholipase B (1-18:1, 2-18:1), ER membrane, EC 3.1.1.5
   H2O + phosphatidylcholine (1-18:1, 2-18:1) => H+ + oleate + 1-acylglycerophosphocholine (18:1)  (endoplasmic reticulum membrane)
   Genes: A0A3F2Y451_DEKBR

86. cholinephosphotransferase (1-18:1, 2-18:1), ER membrane, EC 2.7.8.1, 2.7.8.2
   diglyceride (1-18:1, 2-18:1) + CDP-choline => H+ + CMP + phosphatidylcholine (1-18:1, 2-18:1)  (endoplasmic reticulum membrane)
   Genes: A0A3F2Y2V4_DEKBR

87. dihydroxyacetone phosphate acyltransferase (16:0), ER membrane, EC 2.3.1.15, 2.3.1.42
   palmitoyl-CoA + dihydroxyacetone phosphate => CoA + acylglycerone phosphate (16:0)  (endoplasmic reticulum membrane)
   Genes: A0A3F2XYC1_DEKBR or A0A3F2Y4Q2_DEKBR

88. acyl dhap reductase (16:0), ER membrane, EC 1.1.1.101
   H+ + NADPH + acylglycerone phosphate (16:0) => NADP(+) + 1-acyl-sn-glycerol 3-phosphate (16:0)  (endoplasmic reticulum membrane)
   Genes: A0A3F2Y4A0_DEKBR

89. dihydroxyacetone phosphate acyltransferase (16:1), ER membrane, EC 2.3.1.15, 2.3.1.42
   palmitoleoyl-CoA(4-) + dihydroxyacetone phosphate => CoA + acylglycerone phosphate (16:1)  (endoplasmic reticulum membrane)
   Genes: A0A3F2XYC1_DEKBR or A0A3F2Y4Q2_DEKBR

90. acyl dhap reductase (16:1), ER membrane, EC 1.1.1.101
   H+ + NADPH + acylglycerone phosphate (16:1) => NADP(+) + 1-acyl-sn-glycerol 3-phosphate (16:1)  (endoplasmic reticulum membrane)
   Genes: A0A3F2Y4A0_DEKBR

91. dihydroxyacetone phosphate acyltransferase (18:0), ER membrane, EC 2.3.1.15, 2.3.1.42
   stearoyl-CoA + dihydroxyacetone phosphate => CoA + acylglycerone phosphate (18:0)  (endoplasmic reticulum membrane)
   Genes: A0A3F2XYC1_DEKBR or A0A3F2Y4Q2_DEKBR

92. acyl dhap reductase (18:0), ER membrane, EC 1.1.1.101
   H+ + NADPH + acylglycerone phosphate (18:0) => NADP(+) + 1-acyl-sn-glycerol 3-phosphate (18:0)  (endoplasmic reticulum membrane)
   Genes: A0A3F2Y4A0_DEKBR

93. dihydroxyacetone phosphate acyltransferase (18:1), ER membrane, EC 2.3.1.15, 2.3.1.42
   oleoyl-CoA + dihydroxyacetone phosphate => CoA + acylglycerone phosphate (18:1)  (endoplasmic reticulum membrane)
   Genes: A0A3F2XYC1_DEKBR or A0A3F2Y4Q2_DEKBR

94. acyl dhap reductase (18:1), ER membrane, EC 1.1.1.101
   H+ + NADPH + acylglycerone phosphate (18:1) => NADP(+) + 1-acyl-sn-glycerol 3-phosphate (18:1)  (endoplasmic reticulum membrane)
   Genes: A0A3F2Y4A0_DEKBR

95. glycerol-3-phosphate acyltransferase (16:0), lipid particle, EC 2.3.1.15, 2.3.1.42
   glycerol 3-phosphate + palmitoyl-CoA => CoA + 1-acyl-sn-glycerol 3-phosphate (16:0)  (lipid particle)
   Genes: A0A3F2XYC1_DEKBR or A0A3F2Y4Q2_DEKBR

96. 1-acyl-sn-glycerol-3-phosphate acyltransferase (1-16:0, 2-18:1), lipid particle, EC 2.3.1.51, 3.1.1.3
   oleoyl-CoA + 1-acyl-sn-glycerol 3-phosphate (16:0) => CoA + phosphatidate (1-16:0, 2-18:1)  (lipid particle)
   Genes: A0A3F2Y2U2_DEKBR

97. glycerol-3-phosphate acyltransferase (16:1), lipid particle, EC 2.3.1.15, 2.3.1.42
   glycerol 3-phosphate + palmitoleoyl-CoA(4-) => CoA + 1-acyl-sn-glycerol 3-phosphate (16:1)  (lipid particle)
   Genes: A0A3F2XYC1_DEKBR or A0A3F2Y4Q2_DEKBR

98. 1-acyl-sn-glycerol-3-phosphate acyltransferase (1-16:1, 2-18:1), lipid particle, EC 2.3.1.51, 3.1.1.3
   oleoyl-CoA + 1-acyl-sn-glycerol 3-phosphate (16:1) => CoA + phosphatidate (1-16:1, 2-18:1)  (lipid particle)
   Genes: A0A3F2Y2U2_DEKBR

99. glycerol-3-phosphate acyltransferase (18:0), lipid particle, EC 2.3.1.15, 2.3.1.42
   glycerol 3-phosphate + stearoyl-CoA => CoA + 1-acyl-sn-glycerol 3-phosphate (18:0)  (lipid particle)
   Genes: A0A3F2XYC1_DEKBR or A0A3F2Y4Q2_DEKBR

100. 1-acyl-sn-glycerol-3-phosphate acyltransferase (1-18:0, 2-18:1), lipid particle, EC 2.3.1.51, 3.1.1.3
   oleoyl-CoA + 1-acyl-sn-glycerol 3-phosphate (18:0) => CoA + phosphatidate (1-18:0, 2-18:1)  (lipid particle)
   Genes: A0A3F2Y2U2_DEKBR

101. glycerol-3-phosphate acyltransferase (18:1), lipid particle, EC 2.3.1.15, 2.3.1.42
   glycerol 3-phosphate + oleoyl-CoA => CoA + 1-acyl-sn-glycerol 3-phosphate (18:1)  (lipid particle)
   Genes: A0A3F2XYC1_DEKBR or A0A3F2Y4Q2_DEKBR

102. 1-acyl-sn-glycerol-3-phosphate acyltransferase (1-18:1, 2-18:1), lipid particle, EC 2.3.1.51, 3.1.1.3
   oleoyl-CoA + 1-acyl-sn-glycerol 3-phosphate (18:1) => CoA + phosphatidate (1-18:1, 2-18:1)  (lipid particle)
   Genes: A0A3F2Y2U2_DEKBR

103. dihydroxyacetone phosphate acyltransferase (16:0), lipid particle, EC 2.3.1.15, 2.3.1.42
   dihydroxyacetone phosphate + palmitoyl-CoA => CoA + acylglycerone phosphate (16:0)  (lipid particle)
   Genes: A0A3F2XYC1_DEKBR or A0A3F2Y4Q2_DEKBR

104. acyl dhap reductase (16:0), lipid particle, EC 1.1.1.101
   H+ + acylglycerone phosphate (16:0) + NADPH => 1-acyl-sn-glycerol 3-phosphate (16:0) + NADP(+)  (lipid particle)
   Genes: A0A3F2Y4A0_DEKBR

105. dihydroxyacetone phosphate acyltransferase (16:1), lipid particle, EC 2.3.1.15, 2.3.1.42
   dihydroxyacetone phosphate + palmitoleoyl-CoA(4-) => CoA + acylglycerone phosphate (16:1)  (lipid particle)
   Genes: A0A3F2XYC1_DEKBR or A0A3F2Y4Q2_DEKBR

106. acyl dhap reductase (16:1), lipid particle, EC 1.1.1.101
   H+ + acylglycerone phosphate (16:1) + NADPH => 1-acyl-sn-glycerol 3-phosphate (16:1) + NADP(+)  (lipid particle)
   Genes: A0A3F2Y4A0_DEKBR

107. dihydroxyacetone phosphate acyltransferase (18:0), lipid particle, EC 2.3.1.15, 2.3.1.42
   dihydroxyacetone phosphate + stearoyl-CoA => CoA + acylglycerone phosphate (18:0)  (lipid particle)
   Genes: A0A3F2XYC1_DEKBR or A0A3F2Y4Q2_DEKBR

108. acyl dhap reductase (18:0), lipid particle, EC 1.1.1.101
   H+ + acylglycerone phosphate (18:0) + NADPH => 1-acyl-sn-glycerol 3-phosphate (18:0) + NADP(+)  (lipid particle)
   Genes: A0A3F2Y4A0_DEKBR

109. dihydroxyacetone phosphate acyltransferase (18:1), lipid particle, EC 2.3.1.15, 2.3.1.42
   dihydroxyacetone phosphate + oleoyl-CoA => CoA + acylglycerone phosphate (18:1)  (lipid particle)
   Genes: A0A3F2XYC1_DEKBR or A0A3F2Y4Q2_DEKBR

110. acyl dhap reductase (18:1), lipid particle, EC 1.1.1.101
   H+ + acylglycerone phosphate (18:1) + NADPH => 1-acyl-sn-glycerol 3-phosphate (18:1) + NADP(+)  (lipid particle)
   Genes: A0A3F2Y4A0_DEKBR

111. PS synthase (1-16:0, 2-16:1), ER membrane, EC 2.7.8.8
   CDP-diacylglycerol (1-16:0, 2-16:1) + L-serine => H+ + CMP + phosphatidyl-L-serine (1-16:0, 2-16:1)  (endoplasmic reticulum membrane)
   Genes: A0A3F2Y3X3_DEKBR

112. PS synthase (1-16:1, 2-16:1), ER membrane, EC 2.7.8.8
   CDP-diacylglycerol (1-16:1, 2-16:1) + L-serine => H+ + CMP + phosphatidyl-L-serine (1-16:1, 2-16:1)  (endoplasmic reticulum membrane)
   Genes: A0A3F2Y3X3_DEKBR

113. PS synthase (1-18:0, 2-16:1), ER membrane, EC 2.7.8.8
   CDP-diacylglycerol (1-18:0, 2-16:1) + L-serine => H+ + CMP + phosphatidyl-L-serine (1-18:0, 2-16:1)  (endoplasmic reticulum membrane)
   Genes: A0A3F2Y3X3_DEKBR

114. PS synthase (1-18:1, 2-16:1), ER membrane, EC 2.7.8.8
   CDP-diacylglycerol (1-18:1, 2-16:1) + L-serine => H+ + CMP + phosphatidyl-L-serine (1-18:1, 2-16:1)  (endoplasmic reticulum membrane)
   Genes: A0A3F2Y3X3_DEKBR

115. PS synthase (1-16:0, 2-18:1), ER membrane, EC 2.7.8.8
   CDP-diacylglycerol (1-16:0, 2-18:1) + L-serine => H+ + CMP + phosphatidyl-L-serine (1-16:0, 2-18:1)  (endoplasmic reticulum membrane)
   Genes: A0A3F2Y3X3_DEKBR

116. PS synthase (1-16:1, 2-18:1), ER membrane, EC 2.7.8.8
   CDP-diacylglycerol (1-16:1, 2-18:1) + L-serine => H+ + CMP + phosphatidyl-L-serine (1-16:1, 2-18:1)  (endoplasmic reticulum membrane)
   Genes: A0A3F2Y3X3_DEKBR

117. PS synthase (1-18:0, 2-18:1), ER membrane, EC 2.7.8.8
   CDP-diacylglycerol (1-18:0, 2-18:1) + L-serine => H+ + CMP + phosphatidyl-L-serine (1-18:0, 2-18:1)  (endoplasmic reticulum membrane)
   Genes: A0A3F2Y3X3_DEKBR

118. PS synthase (1-18:1, 2-18:1), ER membrane, EC 2.7.8.8
   CDP-diacylglycerol (1-18:1, 2-18:1) + L-serine => H+ + CMP + phosphatidyl-L-serine (1-18:1, 2-18:1)  (endoplasmic reticulum membrane)
   Genes: A0A3F2Y3X3_DEKBR

119. PI synthase (1-16:0, 2-16:1), ER membrane, EC 2.7.8.11
   CDP-diacylglycerol (1-16:0, 2-16:1) + myo-inositol => H+ + CMP + 1-phosphatidyl-1D-myo-inositol (1-16:0, 2-16:1)  (endoplasmic reticulum membrane)
   Genes: A0A3F2Y5D6_DEKBR

120. PI synthase (1-16:1, 2-16:1), ER membrane, EC 2.7.8.11
   CDP-diacylglycerol (1-16:1, 2-16:1) + myo-inositol => H+ + CMP + 1-phosphatidyl-1D-myo-inositol (1-16:1, 2-16:1)  (endoplasmic reticulum membrane)
   Genes: A0A3F2Y5D6_DEKBR

121. PI synthase (1-18:0, 2-16:1), ER membrane, EC 2.7.8.11
   CDP-diacylglycerol (1-18:0, 2-16:1) + myo-inositol => H+ + CMP + 1-phosphatidyl-1D-myo-inositol (1-18:0, 2-16:1)  (endoplasmic reticulum membrane)
   Genes: A0A3F2Y5D6_DEKBR

122. PI synthase (1-18:1, 2-16:1), ER membrane, EC 2.7.8.11
   CDP-diacylglycerol (1-18:1, 2-16:1) + myo-inositol => H+ + CMP + 1-phosphatidyl-1D-myo-inositol (1-18:1, 2-16:1)  (endoplasmic reticulum membrane)
   Genes: A0A3F2Y5D6_DEKBR

123. PI synthase (1-16:0, 2-18:1), ER membrane, EC 2.7.8.11
   CDP-diacylglycerol (1-16:0, 2-18:1) + myo-inositol => H+ + CMP + 1-phosphatidyl-1D-myo-inositol (1-16:0, 2-18:1)  (endoplasmic reticulum membrane)
   Genes: A0A3F2Y5D6_DEKBR

124. PI synthase (1-16:1, 2-18:1), ER membrane, EC 2.7.8.11
   CDP-diacylglycerol (1-16:1, 2-18:1) + myo-inositol => H+ + CMP + 1-phosphatidyl-1D-myo-inositol (1-16:1, 2-18:1)  (endoplasmic reticulum membrane)
   Genes: A0A3F2Y5D6_DEKBR

125. PI synthase (1-18:0, 2-18:1), ER membrane, EC 2.7.8.11
   CDP-diacylglycerol (1-18:0, 2-18:1) + myo-inositol => H+ + CMP + 1-phosphatidyl-1D-myo-inositol (1-18:0, 2-18:1)  (endoplasmic reticulum membrane)
   Genes: A0A3F2Y5D6_DEKBR

126. PI synthase (1-18:1, 2-18:1), ER membrane, EC 2.7.8.11
   CDP-diacylglycerol (1-18:1, 2-18:1) + myo-inositol => H+ + CMP + 1-phosphatidyl-1D-myo-inositol (1-18:1, 2-18:1)  (endoplasmic reticulum membrane)
   Genes: A0A3F2Y5D6_DEKBR

127. PS decarboxylase (1-16:0, 2-16:1), mitochondrial membrane, EC 4.1.1.65
   H+ + phosphatidyl-L-serine (1-16:0, 2-16:1) => CO2 + phosphatidylethanolamine (1-16:0, 2-16:1)  (mitochondrial membrane)
   Genes: A0A3F2XXY5_DEKBR

128. PS decarboxylase (1-16:1, 2-16:1), mitochondrial membrane, EC 4.1.1.65
   H+ + phosphatidyl-L-serine (1-16:1, 2-16:1) => CO2 + phosphatidylethanolamine (1-16:1, 2-16:1)  (mitochondrial membrane)
   Genes: A0A3F2XXY5_DEKBR

129. PS decarboxylase (1-18:0, 2-16:1), mitochondrial membrane, EC 4.1.1.65
   H+ + phosphatidyl-L-serine (1-18:0, 2-16:1) => CO2 + phosphatidylethanolamine (1-18:0, 2-16:1)  (mitochondrial membrane)
   Genes: A0A3F2XXY5_DEKBR

130. PS decarboxylase (1-18:1, 2-16:1), mitochondrial membrane, EC 4.1.1.65
   H+ + phosphatidyl-L-serine (1-18:1, 2-16:1) => CO2 + phosphatidylethanolamine (1-18:1, 2-16:1)  (mitochondrial membrane)
   Genes: A0A3F2XXY5_DEKBR

131. PS decarboxylase (1-16:0, 2-18:1), mitochondrial membrane, EC 4.1.1.65
   H+ + phosphatidyl-L-serine (1-16:0, 2-18:1) => CO2 + phosphatidylethanolamine (1-16:0, 2-18:1)  (mitochondrial membrane)
   Genes: A0A3F2XXY5_DEKBR

132. PS decarboxylase (1-16:1, 2-18:1), mitochondrial membrane, EC 4.1.1.65
   H+ + phosphatidyl-L-serine (1-16:1, 2-18:1) => CO2 + phosphatidylethanolamine (1-16:1, 2-18:1)  (mitochondrial membrane)
   Genes: A0A3F2XXY5_DEKBR

133. PS decarboxylase (1-18:0, 2-18:1), mitochondrial membrane, EC 4.1.1.65
   H+ + phosphatidyl-L-serine (1-18:0, 2-18:1) => CO2 + phosphatidylethanolamine (1-18:0, 2-18:1)  (mitochondrial membrane)
   Genes: A0A3F2XXY5_DEKBR

134. PS decarboxylase (1-18:1, 2-18:1), mitochondrial membrane, EC 4.1.1.65
   H+ + phosphatidyl-L-serine (1-18:1, 2-18:1) => CO2 + phosphatidylethanolamine (1-18:1, 2-18:1)  (mitochondrial membrane)
   Genes: A0A3F2XXY5_DEKBR

135. PC phospholipase B (1-16:0, 2-16:1), cell envelope, EC 3.1.1.5
   phosphatidylcholine (1-16:0, 2-16:1) + H2O => H+ + 1-acylglycerophosphocholine (16:0) + palmitoleate  (cell envelope)
   Genes: A0A3F2Y7R2_DEKBR

136. LPC phospholipase B (16:0), cell envelope, EC 3.1.1.5
   H2O + 1-acylglycerophosphocholine (16:0) => H+ + sn-glycero-3-phosphocholine + palmitate  (cell envelope)
   Genes: A0A3F2Y7R2_DEKBR

137. PC phospholipase B (1-16:1, 2-16:1), cell envelope, EC 3.1.1.5
   H2O + phosphatidylcholine (1-16:1, 2-16:1) => H+ + palmitoleate + 1-acylglycerophosphocholine (16:1)  (cell envelope)
   Genes: A0A3F2Y7R2_DEKBR

138. LPC phospholipase B (16:1), cell envelope, EC 3.1.1.5
   H2O + 1-acylglycerophosphocholine (16:1) => H+ + sn-glycero-3-phosphocholine + palmitoleate  (cell envelope)
   Genes: A0A3F2Y7R2_DEKBR

139. PC phospholipase B (1-18:0, 2-16:1), cell envelope, EC 3.1.1.5
   H2O + phosphatidylcholine (1-18:0, 2-16:1) => H+ + palmitoleate + 1-acylglycerophosphocholine (18:0)  (cell envelope)
   Genes: A0A3F2Y7R2_DEKBR

140. LPC phospholipase B (18:0), cell envelope, EC 3.1.1.5
   H2O + 1-acylglycerophosphocholine (18:0) => H+ + sn-glycero-3-phosphocholine + stearate  (cell envelope)
   Genes: A0A3F2Y7R2_DEKBR

141. PC phospholipase B (1-18:1, 2-16:1), cell envelope, EC 3.1.1.5
   H2O + phosphatidylcholine (1-18:1, 2-16:1) => H+ + palmitoleate + 1-acylglycerophosphocholine (18:1)  (cell envelope)
   Genes: A0A3F2Y7R2_DEKBR

142. LPC phospholipase B (18:1), cell envelope, EC 3.1.1.5
   H2O + 1-acylglycerophosphocholine (18:1) => H+ + sn-glycero-3-phosphocholine + oleate  (cell envelope)
   Genes: A0A3F2Y7R2_DEKBR

143. PC phospholipase B (1-16:0, 2-18:1), cell envelope, EC 3.1.1.5
   H2O + phosphatidylcholine (1-16:0, 2-18:1) => H+ + 1-acylglycerophosphocholine (16:0) + oleate  (cell envelope)
   Genes: A0A3F2Y7R2_DEKBR

144. PC phospholipase B (1-16:1, 2-18:1), cell envelope, EC 3.1.1.5
   H2O + phosphatidylcholine (1-16:1, 2-18:1) => H+ + 1-acylglycerophosphocholine (16:1) + oleate  (cell envelope)
   Genes: A0A3F2Y7R2_DEKBR

145. PC phospholipase B (1-18:0, 2-18:1), cell envelope, EC 3.1.1.5
   H2O + phosphatidylcholine (1-18:0, 2-18:1) => H+ + 1-acylglycerophosphocholine (18:0) + oleate  (cell envelope)
   Genes: A0A3F2Y7R2_DEKBR

146. PC phospholipase B (1-18:1, 2-18:1), cell envelope, EC 3.1.1.5
   H2O + phosphatidylcholine (1-18:1, 2-18:1) => H+ + 1-acylglycerophosphocholine (18:1) + oleate  (cell envelope)
   Genes: A0A3F2Y7R2_DEKBR

147. PE phospholipase B (1-16:0, 2-16:1), cell envelope, EC 3.1.1.5
   H2O + phosphatidylethanolamine (1-16:0, 2-16:1) => H+ + palmitoleate + 1-acylglycerophosphoethanolamine (16:0)  (cell envelope)
   Genes: A0A3F2Y7R2_DEKBR

148. LPE phospholipase B (16:0), cell envelope, EC 3.1.1.5
   H2O + 1-acylglycerophosphoethanolamine (16:0) => H+ + palmitate + sn-glycero-3-phosphoethanolamine  (cell envelope)
   Genes: A0A3F2Y7R2_DEKBR

149. PE phospholipase B (1-16:1, 2-16:1), cell envelope, EC 3.1.1.5
   H2O + phosphatidylethanolamine (1-16:1, 2-16:1) => H+ + palmitoleate + 1-acylglycerophosphoethanolamine (16:1)  (cell envelope)
   Genes: A0A3F2Y7R2_DEKBR

150. LPE phospholipase B (16:1), cell envelope, EC 3.1.1.5
   H2O + 1-acylglycerophosphoethanolamine (16:1) => H+ + palmitoleate + sn-glycero-3-phosphoethanolamine  (cell envelope)
   Genes: A0A3F2Y7R2_DEKBR

151. PE phospholipase B (1-18:0, 2-16:1), cell envelope, EC 3.1.1.5
   H2O + phosphatidylethanolamine (1-18:0, 2-16:1) => H+ + palmitoleate + 1-acylglycerophosphoethanolamine (18:0)  (cell envelope)
   Genes: A0A3F2Y7R2_DEKBR

152. LPE phospholipase B (18:0), cell envelope, EC 3.1.1.5
   H2O + 1-acylglycerophosphoethanolamine (18:0) => H+ + stearate + sn-glycero-3-phosphoethanolamine  (cell envelope)
   Genes: A0A3F2Y7R2_DEKBR

153. PE phospholipase B (1-18:1, 2-16:1), cell envelope, EC 3.1.1.5
   H2O + phosphatidylethanolamine (1-18:1, 2-16:1) => H+ + palmitoleate + 1-acylglycerophosphoethanolamine (18:1)  (cell envelope)
   Genes: A0A3F2Y7R2_DEKBR

154. LPE phospholipase B (18:1), cell envelope, EC 3.1.1.5
   H2O + 1-acylglycerophosphoethanolamine (18:1) => H+ + oleate + sn-glycero-3-phosphoethanolamine  (cell envelope)
   Genes: A0A3F2Y7R2_DEKBR